Organism: Musa acuminata
Source: MapMan bin assignment (PLAZA 5.0)

Genes assigned to this bin (1):
- Ma07_g08490

MapMan bin: Cell wall organisation > cutin and suberin > export > cuticular lipid exporter (PEC1)
Identifier: 21.9.4.3
Parent bin: Cell wall organisation > cutin and suberin > export
